L-valine biosynthesis in Nitratireductor aquibiodomus

Class: Amino-acid biosynthesis. Proteins placed by automatic annotation (unreviewed entries).

Sub-pathway: L-valine from pyruvate
Step 1 of 4: acetolactate synthase (EC 2.2.1.6). Genes: SAMN05216452_0849 (A0A1H4J0G3), SAMN05216452_0848 (A0A1H4J2C3)
  2 pyruvate + H(+) = (2S)-2-acetolactate + CO2 [RHEA:25249]
Step 2 of 4: ketol-acid reductoisomerase (NADP(+)) (EC 1.1.1.86); ketol-acid reductoisomerase [NAD(P)(+)] (EC 1.1.1.383). Genes: ilvC (SAMN05216452_0839, A0A1H4J015)
  (2R)-2,3-dihydroxy-3-methylbutanoate + NADP(+) = (2S)-2-acetolactate + NADPH + H(+) [RHEA:22068]
  (2R,3R)-2,3-dihydroxy-3-methylpentanoate + NADP(+) = (S)-2-ethyl-2-hydroxy-3-oxobutanoate + NADPH + H(+) [RHEA:13493]
Step 3 of 4: dihydroxy-acid dehydratase (EC 4.2.1.9). Genes: ilvD (SAMN05216452_0708, A0A1H4IX61), ilvD (SAMN05216452_1787, A0A1H4JXR3)
  (2R)-2,3-dihydroxy-3-methylbutanoate = 3-methyl-2-oxobutanoate + H2O [RHEA:24809]
  (2R,3R)-2,3-dihydroxy-3-methylpentanoate = (S)-3-methyl-2-oxopentanoate + H2O [RHEA:27694]
Step 4 of 4: branched-chain-amino-acid transaminase (EC 2.6.1.42). Genes: ilvE (SAMN05216452_1080, A0A1H4J924)
  L-leucine + 2-oxoglutarate = 4-methyl-2-oxopentanoate + L-glutamate [RHEA:18321]
  L-valine + 2-oxoglutarate = 3-methyl-2-oxobutanoate + L-glutamate [RHEA:24813]
  L-isoleucine + 2-oxoglutarate = (S)-3-methyl-2-oxopentanoate + L-glutamate [RHEA:24801]
